ARFGEF3
Organism: Homo sapiens
Evidence: text mining, prediction, high-throughput screens or automatic expansion of pathway diagrams; not curated as such by hand
Identifier: Q5TH69
Protein name: Brefeldin A-inhibited guanine nucleotide-exchange protein 3

Text-mined or predicted regulation:
AKT2 (RAC-beta serine/threonine-protein kinase) acts on ARFGEF3 [NetworKIN; PMID 17570479]
PRKG1 (cGMP-dependent protein kinase 1) acts on ARFGEF3 [NetworKIN; PMID 17570479]
RPS6KA3 (Ribosomal protein S6 kinase alpha-3) acts on ARFGEF3 [NetworKIN; PMID 17570479]
AR (Androgen receptor) regulates transcription of ARFGEF3 [HTRIdb, PAZAR, DoRothEA confidence D; PMID 20610535]
E2F4 (Transcription factor E2F4) regulates transcription of ARFGEF3 [HTRIdb, PAZAR, DoRothEA confidence D; PMID 17531812]
FOXA1 (Hepatocyte nuclear factor 3-alpha) regulates transcription of ARFGEF3 [ARACNe-GTEx, PAZAR, DoRothEA confidence D; PMID 21572391]
Transcription factors without a cited paper, each regulates transcription of ARFGEF3: CEBPA, CTCF, E2F1, EGR1, ESR1, FOS, GATA2, GATA3, HNF4A, PRDM14, TFAP2C [PAZAR, DoRothEA confidence D]; ELF5 [ReMap, DoRothEA confidence D]; EP300 [ENCODE-distal]

Intercellular roles and location: intracellular, transmembrane, transmembrane predicted